Organism: Brevibacillus brevis NBRC 100599, genome GCF_000010165.1 (Bacilli); 9 of 10 orthologous groups of one pathway present.

- ThrA, Homoserine dehydrogenase (COG0460; EC 1.1.1.3): BBR47_RS09570 (WP_012685571.1, 433 aa), BBR47_RS15290 (WP_015891314.1, 346 aa), BBR47_RS15560 (WP_015891372.1, 336 aa), BBR47_RS18825 (WP_015892017.1, 421 aa)
- MetA, Homoserine O-succinyltransferase (COG1897; EC 2.3.1.46): BBR47_RS04615 (WP_012684591.1, 306 aa)
- MetC, Cystathionine gamma-synthase (COG0626; EC 2.5.1.48): BBR47_RS15285 (WP_015891313.1, 405 aa), BBR47_RS16490 (WP_015891562.1, 385 aa), BBR47_RS19410 (WP_015892135.1, 395 aa), BBR47_RS19415 (WP_015892136.1, 387 aa), BBR47_RS23920 (WP_015893022.1, 377 aa), BBR47_RS27710 (WP_015893710.1, 402 aa)
- MET2, Homoserine O-acetyltransferase (COG2021; EC 2.3.1.31): BBR47_RS01875 (WP_012684064.1, 336 aa)
- MET17, O-acetylhomoserine sulfhydrylase (COG2873; EC 2.5.1.49): BBR47_RS02525 (WP_012684196.1, 434 aa)
- MetE, Methionine synthase II (cobalamin-independent) (COG0620; EC 2.1.1.14): BBR47_RS15820 (WP_015891425.1, 763 aa)
- MetH1, Methionine synthase I (cobalamin-dependent), methyltransferase domain (COG0646; EC 2.1.1.13): BBR47_RS11325 (WP_012685907.1, 1148 aa), BBR47_RS11330 (WP_012685908.1, 621 aa)
- MetH2, Methionine synthase I, cobalamin-binding domain (COG1410; EC 2.1.1.13): BBR47_RS11325 (WP_012685907.1, 1148 aa)
- MetK, S-adenosylmethionine synthetase (COG0192; EC 2.5.1.6): BBR47_RS27045 (WP_015893578.1, 401 aa)
Not found in this genome: MetK2 (COG1812)

Pathway or system: Methionine biosynthesis.
